Phenylalanine, tyrosine and tryptophan biosynthesis - Pseudomyxococcus flavus
KEGG pathway pfly00400
Organism: Pseudomyxococcus flavus (Prokaryotes > Bacteria > Myxococcota > Pseudomyxococcus)
The steps and any description are KEGG's general ones. This genome's genes are matched to them by orthology.
Only part of this genome's gene assignments is listed here.
Class: Metabolism > Amino acid metabolism

[Tryptophan biosynthesis, chorismate => tryptophan (module M00023, complete in this genome)]
1. Chorismate => Anthranilate. Chorismate + Ammonia <=> Anthranilate + Pyruvate + H2O (R00985, EC 4.1.3.27). Catalysed by anthranilate synthase component II: VZL07_06810. Alternatively: Chorismate + L-Glutamine <=> Anthranilate + Pyruvate + L-Glutamate (R00986, EC 4.1.3.27). Catalysed by anthranilate synthase component II: VZL07_06810.
2. Anthranilate <=> N-(5-Phospho-D-ribosyl)anthranilate. Reaction R01073.
3. N-(5-Phospho-D-ribosyl)anthranilate <=> 1-(2-Carboxyphenylamino)-1-deoxy-D-ribulose 5-phosphate. Reaction R03509.
4. 1-(2-Carboxyphenylamino)-1-deoxy-D-ribulose 5-phosphate <=> Indoleglycerol phosphate. Reaction R03508.
5. Indoleglycerol phosphate <=> L-Tryptophan. L-Serine + Indoleglycerol phosphate <=> L-Tryptophan + D-Glyceraldehyde 3-phosphate + H2O (R02722, EC 4.2.1.20). Catalysed by tryptophan synthase alpha chain: trpA (VZL07_06780).

[Further reactions]
* 5-O-(1-Carboxyvinyl)-3-phosphoshikimate => Chorismate. 5-O-(1-Carboxyvinyl)-3-phosphoshikimate <=> Chorismate + Orthophosphate (R01714, EC 4.2.3.5). Catalysed by chorismate synthase: aroC (VZL07_33165).
* Prephenate => Phenylpyruvate. Prephenate <=> Phenylpyruvate + H2O + CO2 (R01373, EC 4.2.1.51). Catalysed by prephenate dehydratase: pheA (VZL07_31225).
* L-Arogenate => L-Phenylalanine. L-Arogenate <=> L-Phenylalanine + H2O + CO2 (R00691, EC 4.2.1.51). Catalysed by prephenate dehydratase: pheA.
* Indoleglycerol phosphate <=> Indole. Indoleglycerol phosphate <=> Indole + D-Glyceraldehyde 3-phosphate (R02340, EC 4.2.1.20). Catalysed by tryptophan synthase alpha chain: trpA.
* Indole => L-Tryptophan. L-Serine + Indole <=> L-Tryptophan + H2O (R00674, EC 4.2.1.20). Catalysed by tryptophan synthase alpha chain: trpA.

[Modules complete in this genome]
* Tryptophan biosynthesis, chorismate => tryptophan (M00023)
